D-Glutamine and D-glutamate metabolism in Streptococcus oriscaviae
Subsystem of 2781599.3 (emmamglass/ProbioticsAndWomensHealth), a genome-scale metabolic model of Streptococcus oriscaviae. It holds 3 reactions and 4 genes.
The model file names no subsystems; reactions are grouped by the subsystem or pathway that their identifiers have in BiGG, VMH, KEGG or MetaCyc, so a group may be only a fragment of its pathway.
Identifiers like sst:SSUST3_1551 are KEGG genes, often of other species, which seem to stand in for this genome's matching genes.

- L-Glutamate ⇌ D-Glutamate in the cytosol. Glutamate Racemase (EC 5.1.1.3), encoded by sst:SSUST3_1551.
- UDP-N-acetylmuramoyl-L-alanine + ATP + D-Glutamate → UDP-N-acetylmuramoyl-L-alanyl-D-glutamate + ADP + Phosphate + H+ in the cytosol. UDP-N-acetylmuramoyl-L-alanine:D-glutamate ligase(ADP-forming) (EC 6.3.2.9), encoded by ssb:SSUBM407_0417.
- UDP-MurNAc + ATP + L-Alanine → UDP-N-acetylmuramoyl-L-alanine + ADP + Phosphate + H+ in the cytosol. UDP-N-acetylmuramate:L-alanine ligase (ADP-forming) (EC 6.3.2.8), encoded by srp:SSUST1_1607 or metz:METMT2_0819.

Genes: sst:SSUST3_1551, srp:SSUST1_1607, metz:METMT2_0819, ssb:SSUBM407_0417